Glycine biosynthesis in Vibrio scophthalmi

Class: Amino-acid biosynthesis. Proteins placed by automatic annotation (unreviewed entries).

Sub-pathway: glycine from L-serine
Step 1 of 1: glycine hydroxymethyltransferase (EC 2.1.2.1). Genes: glyA (VSVS05_02093, A0A1C7FBV2)
  (6R)-5,10-methylene-5,6,7,8-tetrahydrofolate + glycine + H2O = (6S)-5,6,7,8-tetrahydrofolate + L-serine [RHEA:15481]
